One subsystem of EMBL GEMs Desulfotomaculum thermocisternum DSM 10259, a genome-scale metabolic model of Desulfotomaculum thermocisternum DSM 10259: 5 reactions and 3 genes.
The model file names no subsystems; reactions are grouped by the subsystem or pathway that their identifiers have in BiGG, VMH, KEGG or MetaCyc, so a group may be only a fragment of its pathway.

- H2O + (R)-S-Lactoylglutathione -> Reduced glutathione + H+ + D-Lactate in the cytosol. Hydroxyacylglutathione hydrolase (EC 3.1.2.6), encoded by WP_027357455.1.
- Dihydroxyacetone phosphate -> Methylglyoxal + Phosphate in the cytosol. Methylglyoxal synthase (EC 4.2.3.3), spontaneous (no gene).
- H+ + Methylglyoxal + Nicotinamide adenine dinucleotide phosphate - reduced -> Acetol + Nicotinamide adenine dinucleotide phosphate in the cytosol. Aldose reductase (methylglyoxal) (EC 1.1.1.-), no gene assigned.
- H+ + Methylglyoxal + Nicotinamide adenine dinucleotide - reduced -> D-Lactaldehyde + Nicotinamide adenine dinucleotide in the cytosol. D-Lactaldehyde:NAD+ 1-oxidoreductase (EC 1.1.1.79), encoded by WP_034634606.1.
- H+ + D-Lactaldehyde + Nicotinamide adenine dinucleotide - reduced <-> (R)-Propane-1,2-diol + Nicotinamide adenine dinucleotide in the cytosol. Lacaldehyde reductase (R-propane-1,2-diol forming) (EC 1.1.1.77), encoded by WP_027357624.1.

Genes: WP_027357455.1, WP_034634606.1, WP_027357624.1

Subsystem: Methylglyoxal Metabolism